Protein homeostasis > protein quality control > smallHsp holdase chaperone activities > class-PX protein
Magnolia biondii, MapMan bin assignment (PLAZA 5.0)

Identifier: 19.1.8.10
Parent bin: Protein homeostasis > protein quality control > smallHsp holdase chaperone activities

Genes assigned to this bin (1):
- MBI19_g34084_MAGBIO
